L-tryptophan biosynthesis in Pseudorhizobium flavum

Class: Amino-acid biosynthesis. Proteins placed by automatic annotation (unreviewed entries).

Sub-pathway: L-tryptophan from chorismate
Step 1 of 5: anthranilate synthase (EC 4.1.3.27). Genes: HNQ75_000381 (A0A7W9YU45)
  chorismate + L-glutamine = anthranilate + pyruvate + L-glutamate + H(+) [RHEA:21732]
Step 2 of 5: anthranilate phosphoribosyltransferase (EC 2.4.2.18). Genes: trpD (HNQ75_001507, A0A7X0DC64)
  N-(5-phospho-beta-D-ribosyl)anthranilate + diphosphate = 5-phospho-alpha-D-ribose 1-diphosphate + anthranilate [RHEA:11768]
Step 3 of 5: phosphoribosylanthranilate isomerase (EC 5.3.1.24). Genes: trpF (HNQ75_003430, A0A7X0DDZ2)
  N-(5-phospho-beta-D-ribosyl)anthranilate = 1-(2-carboxyphenylamino)-1-deoxy-D-ribulose 5-phosphate [RHEA:21540]
Step 4 of 5: indole-3-glycerol-phosphate synthase (EC 4.1.1.48). Genes: trpC (HNQ75_001506, A0A7X0DC74)
  1-(2-carboxyphenylamino)-1-deoxy-D-ribulose 5-phosphate + H(+) = (1S,2R)-1-C-(indol-3-yl)glycerol 3-phosphate + CO2 + H2O [RHEA:23476]
Step 5 of 5: tryptophan synthase (EC 4.2.1.20). Genes: trpA (HNQ75_003432, A0A7X0DE59), trpB (HNQ75_003431, A0A7X0DFR5)
  (1S,2R)-1-C-(indol-3-yl)glycerol 3-phosphate + L-serine = D-glyceraldehyde 3-phosphate + L-tryptophan + H2O [RHEA:10532]
